# Protein homeostasis > proteolysis > serine-type peptidase activities > S8-class protease (subtilisin) families > protease (SBT6.2)

Organism: Trifolium pratense
Source: MapMan bin assignment (PLAZA 5.0)

Genes assigned to this bin (2):
- TPR.G26981
- TPR.G8164

Identifier: 19.4.2.1.7
Parent bin: Protein homeostasis > proteolysis > serine-type peptidase activities > S8-class protease (subtilisin) families
